Transport, Outer Membrane Porin in Ketogulonicigenium vulgare WSH 001
Subsystem of EMBL GEMs Ketogulonicigenium vulgare WSH 001, a genome-scale metabolic model of Ketogulonicigenium vulgare WSH 001. It holds 74 reactions and 3 genes.
The model file names no subsystems; reactions are grouped by the subsystem or pathway that their identifiers have in BiGG, VMH, KEGG or MetaCyc, so a group may be only a fragment of its pathway.

1. 23cAMP transport via diffusion (extracellular to periplasm)
   2',3'-Cyclic AMP [extracellular space] <-> 2',3'-Cyclic AMP [periplasm]

2. 23cCMP transport via diffusion (extracellular to periplasm)
   2',3'-Cyclic CMP [extracellular space] <-> 2',3'-Cyclic CMP [periplasm]

3. 23cGMP transport via diffusion (extracellular to periplasm)
   2',3'-Cyclic GMP [extracellular space] <-> 2',3'-Cyclic GMP [periplasm]

4. 23cUMP transport via diffusion (extracellular to periplasm)
   2',3'-Cyclic UMP [extracellular space] <-> 2',3'-Cyclic UMP [periplasm]

5. 3 hydroxyphenylacetic acid transport via diffusion extracellular to periplasm
   3 Hydroxyphenylacetic acid [extracellular space] <-> 3 Hydroxyphenylacetic acid [periplasm]
   Genes: YP_005796832.1

6. LalaDgluMdap (tripeptide) transport via diffusion (extracellular to periplasm)
   L-alanine-D-glutamate-meso-2,6-diaminoheptanedioate [extracellular space] <-> L-alanine-D-glutamate-meso-2,6-diaminoheptanedioate [periplasm]

7. Acetate transport via diffusion (extracellular to periplasm)
   Acetate [extracellular space] <-> Acetate [periplasm]
   Genes: YP_005796275.1

8. Agmatine transport via diffusion (extracellular to periplasm)
   Agmatine [extracellular space] <-> Agmatine [periplasm]

9. GlcNAc-anhMurNAc transport via diffusion (extracellular to periplasm)
   N-Acetyl-D-glucosamine(anhydrous)N-Acetylmuramic acid [extracellular space] <-> N-Acetyl-D-glucosamine(anhydrous)N-Acetylmuramic acid [periplasm]

10. Butyrate transport via diffusion (extracellular to periplasm)
   Butyrate (n-C4:0) [extracellular space] <-> Butyrate (n-C4:0) [periplasm]
   Genes: YP_005796275.1

11. Calcium (Ca+2) transport via diffusion (extracellular to periplasm), EC 3.6.3.8
   Calcium [extracellular space] <-> Calcium [periplasm]
   Genes: YP_005796275.1

12. Cadmium (Cd+2) transport via diffusion (extracellular to periplasm)
   Cadmium [extracellular space] <-> Cadmium [periplasm]
   Genes: YP_005796275.1

13. Choline transport via diffusion (extracellular to periplasm)
   Choline [extracellular space] <-> Choline [periplasm]

14. Chloride (Cl-1) transport via diffusion (extracellular to periplasm)
   Chloride [extracellular space] <-> Chloride [periplasm]
   Genes: YP_005796275.1

15. CO2 transport via diffusion (extracellular to periplasm)
   CO2 [extracellular space] <-> CO2 [periplasm]
   Genes: YP_005796275.1

16. Cobalt (Co+2) transport via diffusion (extracellular to periplasm)
   Co2+ [extracellular space] <-> Co2+ [periplasm]
   Genes: YP_005796275.1

17. Copper (Cu+2) transport via diffusion (extracellular to periplasm)
   Cu2+ [extracellular space] <-> Cu2+ [periplasm]
   Genes: YP_005796275.1

18. Cytidine transport via diffusion (extracellular to periplasm)
   Cytidine [extracellular space] <-> Cytidine [periplasm]

19. D-Alanine transport via diffusion (extracellular to periplasm)
   D-Alanine [extracellular space] <-> D-Alanine [periplasm]

20. D-arabinose transport via diffusion (extracellular to periplasm)
   D Arabinose [extracellular space] <-> D Arabinose [periplasm]
   Genes: YP_005796832.1

21. Decanoate transport via diffusion (extracellular to periplasm)
   Decanoate (n-C10:0) [extracellular space] <-> Decanoate (n-C10:0) [periplasm]

22. Ethanol transport via diffusion (extracellular to periplasm)
   Ethanol [extracellular space] <-> Ethanol [periplasm]
   Genes: YP_005796275.1

23. Iron (II) transport via diffusion (extracellular to periplasm)
   Fe2+ [extracellular space] <-> Fe2+ [periplasm]
   Genes: YP_005796275.1

24. Formate transport via diffusion (extracellular to periplasm)
   Formate [extracellular space] <-> Formate [periplasm]
   Genes: YP_005796275.1

25. Fumarate transport via diffusion (extracellular to periplasm)
   Fumarate [extracellular space] <-> Fumarate [periplasm]

26. Glycero-3-phosphocholine transport via diffusion (extracellular to periplasm)
   Sn-Glycero-3-phosphocholine [extracellular space] <-> Sn-Glycero-3-phosphocholine [periplasm]

27. Glycero-3-phosphoethanolamine transport via diffusion (extracellular to periplasm)
   Sn-Glycero-3-phosphoethanolamine [extracellular space] <-> Sn-Glycero-3-phosphoethanolamine [periplasm]

28. L-galactonate transport via diffusion (extracellular to periplasm)
   L-Galactonate [extracellular space] <-> L-Galactonate [periplasm]

29. D-galacturonate transport via diffusion (extracellular to periplasm)
   D-Galacturonate [extracellular space] <-> D-Galacturonate [periplasm]
   Genes: YP_005796275.1

30. Glucose transport via diffusion (extracellular to periplasm)
   D-Glucose [extracellular space] <-> D-Glucose [periplasm]

31. D-glucuronat transport via diffusion (extracellular to periplasm)
   D-Glucuronate [extracellular space] <-> D-Glucuronate [periplasm]
   Genes: YP_005796275.1

32. L-glutamine transport via diffusion (extracellular to periplasm)
   L-Glutamine [extracellular space] <-> L-Glutamine [periplasm]

33. Glycerol-2-phosphate transport via diffusion (extracellular to periplasm)
   Glycerol 2-phosphate [extracellular space] <-> Glycerol 2-phosphate [periplasm]

34. Glycerol transport via diffusion (extracellular to periplasm)
   Glycerol [extracellular space] <-> Glycerol [periplasm]
   Genes: YP_005796275.1

35. H2O transport via diffusion (extracellular to periplasm)
   H2O [extracellular space] <-> H2O [periplasm]
   Genes: YP_005795530.1 or YP_005796275.1 (can also be spontaneous)

36. Hydrogen transport via diffusion (extracellular to periplasm)
   H2 [extracellular space] <-> H2 [periplasm]
   Genes: YP_005796275.1

37. Mercury (Hg+2) transport via diffusion (extracellular to periplasm)
   Hg2+ [extracellular space] <-> Hg2+ [periplasm]

38. 3-(3-hydroxyphenyl)propionate transport via diffusion (extracellular to periplasm)
   3-(3-hydroxy-phenyl)propionate [extracellular space] <-> 3-(3-hydroxy-phenyl)propionate [periplasm]

39. Proton transport via diffusion (extracellular to periplasm)
   H+ [extracellular space] <-> H+ [periplasm]
   Genes: YP_005796275.1

40. Hypoxanthine transport via diffusion (extracellular to periplasm)
   Hypoxanthine [extracellular space] <-> Hypoxanthine [periplasm]
   Genes: YP_005796275.1

41. L-isoleucine transport via diffusion (extracellular to periplasm)
   L-Isoleucine [extracellular space] <-> L-Isoleucine [periplasm]
   Genes: YP_005796275.1

42. Potassium transport via diffusion (extracellular to periplasm)
   Potassium [extracellular space] <-> Potassium [periplasm]
   Genes: YP_005796275.1

43. L-leucine transport via diffusion (extracellular to periplasm)
   L-Leucine [extracellular space] <-> L-Leucine [periplasm]
   Genes: YP_005796275.1

44. L-lysine transport via diffusion (extracellular to periplasm)
   L-Lysine [extracellular space] <-> L-Lysine [periplasm]
   Genes: YP_005796275.1

45. D-Malate transport via diffusion (extracellular to periplasm)
   D-Malate [extracellular space] <-> D-Malate [periplasm]

46. Malate transport via diffusion (extracellular to periplasm)
   L-Malate [extracellular space] <-> L-Malate [periplasm]

47. Methanol transport via diffusion (extracellular to periplasm)
   Methanol [extracellular space] <-> Methanol [periplasm]
   Genes: YP_005796275.1

48. Magnesium (Mg+2) transport via diffusion (extracellular to periplasm)
   Magnesium [extracellular space] <-> Magnesium [periplasm]
   Genes: YP_005796275.1

49. Manganese (Mn+2) transport via diffusion (extracellular to periplasm)
   Mn2+ [extracellular space] <-> Mn2+ [periplasm]
   Genes: YP_005796275.1

50. Molybdate transport via diffusion (extracellular to periplasm)
   Molybdate [extracellular space] <-> Molybdate [periplasm]
   Genes: YP_005796275.1

51. Sodium transport via diffusion (extracellular to periplasm)
   Sodium [extracellular space] <-> Sodium [periplasm]
   Genes: YP_005796275.1

52. Ammonia transport via diffusion (extracellular to periplasm)
   Ammonium [extracellular space] <-> Ammonium [periplasm]
   Genes: YP_005796275.1 (can also be spontaneous)

53. Nickel transport via diffusion (extracellular to periplasm)
   Nickel [extracellular space] <-> Nickel [periplasm]
   Genes: YP_005796275.1

54. Nitrite transport via diffusion (extracellular to periplasm)
   Nitrite [extracellular space] <-> Nitrite [periplasm]
   Genes: YP_005796275.1

55. Nitrate transport via diffusion (extracellular to periplasm)
   Nitrate [extracellular space] <-> Nitrate [periplasm]
   Genes: YP_005796275.1

56. Oxaloacetate transport via diffusion extracellular to periplasm, EC 5.3.2.2
   Oxaloacetate [extracellular space] <-> Oxaloacetate [periplasm]

57. Octanoate transport via diffusion (extracellular to periplasm)
   Octanoate (n-C8:0) [extracellular space] <-> Octanoate (n-C8:0) [periplasm]

58. Orotate transport via diffusion (extracellular to periplasm)
   Orotate [extracellular space] <-> Orotate [periplasm]

59. L-phenylalanine transport via diffusion (extracellular to periplasm)
   L-Phenylalanine [extracellular space] <-> L-Phenylalanine [periplasm]

60. Phosphate transport via diffusion (extracellular to periplasm)
   Phosphate [extracellular space] <-> Phosphate [periplasm]
   Genes: YP_005796275.1

61. Propionate transport via diffusion
   Propionate (n-C3:0) [extracellular space] <-> Propionate (n-C3:0) [periplasm]
   Genes: YP_005796275.1

62. L-Prolinylglycine transport via diffusion (extracellular to periplasm)
   L-Prolinylglycine [extracellular space] <-> L-Prolinylglycine [periplasm]

63. Pyruvate transport via diffusion (extracellular to periplasm)
   Pyruvate [extracellular space] <-> Pyruvate [periplasm]
   Genes: YP_005796275.1

64. Ribose transport via diffusion (extracellular to periplasm)
   D-Ribose [extracellular space] <-> D-Ribose [periplasm]

65. Shikimate transport via diffusion (extracellular to periplasm)
   Shikimate [extracellular space] <-> Shikimate [periplasm]

66. Sulfite transport via diffusion (extracellular to periplasm)
   Sulfite [extracellular space] <-> Sulfite [periplasm]
   Genes: YP_005796275.1

67. Sulfate transport via diffusion (extracellular to periplasm)
   Sulfate [extracellular space] <-> Sulfate [periplasm]
   Genes: YP_005796275.1

68. Succinate transport via diffusion (extracellular to periplasm)
   Succinate [extracellular space] <-> Succinate [periplasm]

69. Taurine transport via diffusion (extracellular to periplasm)
   Taurine [extracellular space] <-> Taurine [periplasm]
   Genes: YP_005796275.1

70. L-tryptophan transport via diffusion (extracellular to periplasm)
   L-Tryptophan [extracellular space] <-> L-Tryptophan [periplasm]

71. Thiosulfate transport via diffusion (extracellular to periplasm)
   Thiosulfate [extracellular space] <-> Thiosulfate [periplasm]
   Genes: YP_005796275.1

72. Urea transport via diffusion (extracellular to periplasm)
   Urea [extracellular space] <-> Urea [periplasm]

73. L-valine transport via diffusion (extracellular to periplasm)
   L-Valine [extracellular space] <-> L-Valine [periplasm]
   Genes: YP_005796275.1

74. Zinc (Zn+2) transport via diffusion (extracellular to periplasm)
   Zinc [extracellular space] <-> Zinc [periplasm]
   Genes: YP_005796275.1

Genes: YP_005796832.1, YP_005796275.1, YP_005795530.1